7-cyano-7-deazaguanine biosynthesis in Kineobactrum salinum

Class: Purine metabolism. Proteins placed by automatic annotation (unreviewed entries).

Member: 6-carboxytetrahydropterin synthase (EC 4.1.2.50). Genes: G3T16_14355 (A0A6C0U2T1), queD (G3T16_18605, A0A6C0U7X7)
  7,8-dihydroneopterin 3'-triphosphate + H2O = 6-carboxy-5,6,7,8-tetrahydropterin + triphosphate + acetaldehyde + 2 H(+) [RHEA:27966]
Member: 7-carboxy-7-deazaguanine synthase (EC 4.3.99.3). Genes: queE (G3T16_06875, A0A6C0TZT5)
  6-carboxy-5,6,7,8-tetrahydropterin + H(+) = 7-carboxy-7-carbaguanine + NH4(+) [RHEA:27974]
Member: 7-cyano-7-deazaguanine synthase (EC 6.3.4.20). Genes: queC (G3T16_06870, A0A6C0U2G2)
  7-carboxy-7-carbaguanine + NH4(+) + 2 ATP = 7-cyano-7-carbaguanine + 2 AMP + 2 diphosphate + 2 H(+) [RHEA:27982]
